# Cysteine Biosynthesis (SMP0391587)

Organism: Parabacteroides johnsonii DSM 18315
Category: Metabolite Pathway / Metabolic
Propagated by homology from SMP0000821

## Summary
The pathway of cysteine biosynthesis is a two-step conversion starting from L-serine and yielding L-cysteine. L-serine biosynthesis is shown for context. L-cysteine can also be synthesized from sulfate derivatives. The process through L-serine involves a serine acetyltransferase that produces a O-acetylserine which reacts together with hydrogen sulfide through a cysteine synthase complex in order to produce L-cysteine and acetic acid. Hydrogen sulfide is produced from a sulfate. Sulfate reacts with sulfate adenylyltransferase to produce adenosine phosphosulfate. This compound in turn is phosphorylated through a adenylyl-sulfate kinase into a phosphoadenosine phosphosulfate which in turn reacts with a phosphoadenosine phosphosulfate reductase to produce a sulfite. The sulfite reacts with a sulfite reductase to produce the hydrogen sulfide. This pathway shows the second step of cysteine biosynthesis (at genetic level). Both cysteine synthase isozymes undergo the positive control by the cysteine-responsive transcription factor CysB. Only cysteine synthase A (CysK) forms a complex with serine acetyltransferase and it is the only cysteine synthase that is required for cell viability with cysteine-free medium. Cysteine synthases may also work as the sulfur scavenging systemfor sulfur starvation by taking sulfur off of L-cysteine.

## Reactions among these elements
1. Adenosine triphosphate + Hydrogen Ion + Sulfate => Adenosine phosphosulfate + Pyrophosphate; catalysed by sulfate adenylyltransferase, Sulfate adenylyltransferase
2. Adenosine triphosphate + Adenosine phosphosulfate => Adenosine diphosphate + Phosphoadenosine phosphosulfate; catalysed by Adenylyl-sulfate kinase
3. DL-O-Phosphoserine + Water => Phosphate + L-Serine; catalysed by phosphoserine phosphatase
4. O-Acetylserine + Hydrogen sulfide => Hydrogen Ion + Acetic acid + L-Cysteine; catalysed by cysteine synthase
5. O-Acetylserine => Hydrogen Ion + Acetic acid + L-Cysteine; catalysed by cysteine synthase

## Proteins
Phosphoserine aminotransferase; Phosphoserine phosphatase; Cysteine synthase; Adenylyl-sulfate kinase; Sulfate adenylyltransferase subunit 2

## Genes in the diagram
PRABACTJOHN_00964, pdxB, serC, serB, PRABACTJOHN_00693, cysK, PRABACTJOHN_03610, PRABACTJOHN_00442, cysC, cysD, cysN

## Compounds and other labels in the diagram
3-Phosphoglyceric acid; Acetic acid; Acetyl-CoA; Adenosine 3',5'-diphosphate; Adenosine diphosphate; Adenosine phosphosulfate; Adenosine triphosphate; Coenzyme A; Cysteine-S-sulfate; DL-O-Phosphoserine; Hydrogen Ion; Hydrogen sulfide; L-Cysteine; L-Glutamic acid; L-Serine; NAD; NADH; NADP; NADPH; O-Acetylserine; oxidized thioredoxin ; Oxoglutaric acid; Phosphate; Phosphoadenosine phosphosulfate; Phosphohydroxypyruvic acid; Protein; Pyridoxal 5'-phosphate; Pyrophosphate; reduced thioredoxin; Sulfate; Sulfite; Thiosulfate; Water